A KEGG organism pathway
Organism: Luminiphilus sp. nBUS_16 (Prokaryotes > Bacteria > other Gammaproteobacteria > Cellvibrionales)
Derived from the reference map by orthology, which does not show that the pathway is active here.
Only part of this genome's gene assignments is listed here.

Reactions:
* Pantetheine 4'-phosphate <=> Dephospho-CoA. Dephospho-CoA + H2O <=> Pantetheine 4'-phosphate + AMP (R03036, EC 3.6.1.9). Catalysed by nucleoside triphosphate diphosphatase: mazG (ACMAY6_06100).

Name of this pathway: Pantothenate and CoA biosynthesis - Luminiphilus sp. nBUS_16
KEGG pathway lun00770
Class: Metabolism > Metabolism of cofactors and vitamins
